Fe-Mo cofactor biosynthesis in Paraclostridium benzoelyticum

Class: Cofactor biosynthesis. Proteins placed by automatic annotation (unreviewed entries).

Other members. Genes: VN21_14175 (A0A0M3DG31)
